Pathway: Polyketide sugar unit biosynthesis - Citrobacter sedlakii
KEGG pathway csed00523
Organism: Citrobacter sedlakii (Prokaryotes > Bacteria > Enterobacteria > Citrobacter)
Genes are placed on KEGG's reference pathway by orthology. The organism may not use every step.
Class: Metabolism > Metabolism of terpenoids and polyketides

## dTDP-L-Rha biosynthesis, Glc-1P => dTDP-L-Rha (module M00793, partly present)
Step 1: D-Glucose 1-phosphate => dTDP-glucose. dTTP + D-Glucose 1-phosphate <=> Diphosphate + dTDP-glucose (R02328, EC 2.7.7.24). Catalysed by glucose-1-phosphate thymidylyltransferase: rfbA (JY391_22105).
Step 2: dTDP-glucose => dTDP-4-oxo-6-deoxy-D-glucose. dTDP-glucose <=> dTDP-4-oxo-6-deoxy-D-glucose + H2O (R06513, EC 4.2.1.46). Catalysed by dTDP-glucose 4,6-dehydratase: rffG (JY391_22110).
Step 3: dTDP-4-oxo-6-deoxy-D-glucose => dTDP-4-dehydro-beta-L-rhamnose. Reaction R06514. No gene is listed for this step.
Step 4: dTDP-4-dehydro-beta-L-rhamnose => dTDP-L-rhamnose. Reaction R02777. No gene is listed for this step.
